Complex: Predicted complex ENTHD1-PLEKHH2
Organism: Homo sapiens
Complex Portal accession: CPX-12467

Components:
1. PLEKHH2 (Pleckstrin homology domain-containing family H member 2, UniProt Q8IVE3)
2. ENTHD1 (ENTH domain-containing protein 1, UniProt Q8IYW4)

hu.MAP: huMAP3_06455.1
Evidence: machine learning method evidence used in automatic assertion (ECO:0008004)